MapMan bin: Amino acid metabolism > biosynthesis > pyruvate family > alanine > alanine aminotransferase
Species: Calamus simplicifolius
Database: MapMan bin assignment (PLAZA 5.0)
Identifier: 4.1.3.1.1
Parent bin: Amino acid metabolism > biosynthesis > pyruvate family > alanine

Genes assigned to this bin (1):
- CALSI_Maker00000615
